Lipoprotein biosynthesis (diacylglyceryl transfer) in Corynebacterium uterequi

Class: Protein modification. Proteins placed by automatic annotation (unreviewed entries).

Member: phosphatidylglycerol--prolipoprotein diacylglyceryl transferase (EC 2.5.1.145). Genes: lgt (CUTER_07110, A0A0G3HDF4)
  L-cysteinyl-[prolipoprotein] + a 1,2-diacyl-sn-glycero-3-phospho-(1'-sn-glycerol) = an S-1,2-diacyl-sn-glyceryl-L-cysteinyl-[prolipoprotein] + sn-glycerol 1-phosphate + H(+) [RHEA:56712]
